Murein Biosynthesis in Actinopolyspora halophila DSM 43834
Subsystem of EMBL GEMs Actinopolyspora halophila DSM 43834, a genome-scale metabolic model of Actinopolyspora halophila DSM 43834. It holds 11 reactions and 4 genes.
The model file names no subsystems; reactions are grouped by the subsystem or pathway that their identifiers have in BiGG, VMH, KEGG or MetaCyc, so a group may be only a fragment of its pathway.

reaction | equation | compartment | EC | gene rule | PMID
Murein D,D-carboxypeptidase (murein5p3p) (periplasm) | H2O + Two linked disacharide pentapeptide and tripeptide murein units (uncrosslinked, middle of chain) -> D-Alanine + Two linked disacharide tetrapeptide and tripeptide murein units (uncrosslinked, middle of chain) | periplasm | 3.4.16.4 | WP_017972932.1 or WP_017974228.1 | -
Murein L,D-carboxypeptidase (murein4p3p) (periplasm) | H2O + Two linked disacharide tetrapeptide and tripeptide murein units (uncrosslinked, middle of chain) -> D-Alanine + Two linked disacharide tripeptide murein units (uncrosslinked, middle of chain) | periplasm | 3.4.17.13 | - | -
Murein polymerizing transglycosylase | 2 Undecaprenyl-diphospho-N-acetylmuramoyl-(N-acetylglucosamine)-L-ala-D-glu-meso-2,6-diaminopimeloyl-D-ala-D-ala [cytosol] -> 2 H+ [cytosol] + 2 Undecaprenyl diphosphate [cytosol] + Two linked disacharide pentapeptide murein units (uncrosslinked, middle of chain) [periplasm] | several | - | WP_017972879.1 | -
Murein crosslinking transpeptidase 1A:(A2pm->D-ala) (periplasm) | Two linked disacharide pentapeptide murein units (uncrosslinked, middle of chain) -> D-Alanine + Two disacharide linked murein units, pentapeptide crosslinked tetrapeptide (A2pm->D-ala) (middle of chain) | periplasm | - | WP_017972677.1 | -
Murein D,D-carboxypeptidase (murein5px4p) (periplasm) | H2O + Two disacharide linked murein units, pentapeptide crosslinked tetrapeptide (A2pm->D-ala) (middle of chain) -> D-Alanine + Two disacharide linked murein units, tetrapeptide corsslinked tetrapeptide (A2pm->D-ala) (middle of chain) | periplasm | 3.4.16.4 | WP_017972932.1 or WP_017974228.1 | -
Murein crosslinking transpeptidase 1B:(A2pm->A2pm) (periplasm) | Two linked disacharide pentapeptide murein units (uncrosslinked, middle of chain) -> D-Alanyl-D-alanine + Two disacharide linked murein units, pentapeptide corsslinked tripeptide (A2pm->A2pm) (middle of chain) | periplasm | - | WP_017972677.1 | -
Murein D,D-carboxypeptidase (murein5p5p) (periplasm) | H2O + Two linked disacharide pentapeptide murein units (uncrosslinked, middle of chain) -> D-Alanine + Two linked disacharide pentapeptide and tetrapeptide murein units (uncrosslinked, middle of chain) | periplasm | 3.4.16.4 | WP_017972932.1 or WP_017974228.1 | -
Murein D,D-carboxypeptidase (murein5p4p) (periplasm) | H2O + Two linked disacharide pentapeptide and tetrapeptide murein units (uncrosslinked, middle of chain) -> D-Alanine + Two linked disacharide tetrapeptide murein units (uncrosslinked, middle of chain) | periplasm | 3.4.16.4 | WP_017972932.1 or WP_017974228.1 | -
Murein polymerizing transglycosylase 2 (three linked units) | Undecaprenyl-diphospho-N-acetylmuramoyl-(N-acetylglucosamine)-L-ala-D-glu-meso-2,6-diaminopimeloyl-D-ala-D-ala [cytosol] + Two linked disacharide pentapeptide murein units (uncrosslinked, middle of chain) [periplasm] -> H+ [cytosol] + Undecaprenyl diphosphate [cytosol] + Three linked disacharide pentapeptide murein units (uncrosslinked, middle of chain) [periplasm] | several | - | - | -
Murein crosslinking transpeptidase 1A:(A2pm->D-ala) (periplasm) | Three linked disacharide pentapeptide murein units (uncrosslinked, middle of chain) -> 2 D-Alanine + Three disacharide linked murein units (pentapeptide crosslinked tetrapeptide (A2pm->D-ala) tetrapeptide corsslinked tetrapeptide (A2pm->D-ala)) (middle of chain) | periplasm | - | WP_017972677.1 | -
Murein D,D-carboxypeptidase (murein5px4px4p) (periplasm) | H2O + Three disacharide linked murein units (pentapeptide crosslinked tetrapeptide (A2pm->D-ala) tetrapeptide corsslinked tetrapeptide (A2pm->D-ala)) (middle of chain) -> D-Alanine + Three disacharide linked murein units (tetrapeptide crosslinked tetrapeptide (A2pm->D-ala) & tetrapeptide corsslinked tetrapeptide (A2pm->D-ala)) (middle of chain) | periplasm | 3.4.16.4 | WP_017972932.1 or WP_017974228.1 | -

Genes: WP_017972677.1, WP_017972932.1, WP_017974228.1, WP_017972879.1